A KEGG organism pathway
Organism: Microbacterium resistens (Prokaryotes > Bacteria > Actinomycetota > Microbacterium)
Projected from a reference pathway through KEGG orthologs, so not all of it need apply to this organism.

Reaction sequence 1
Step 1: Phosphoenolpyruvate + CO2 => Oxaloacetate. Orthophosphate + Oxaloacetate <=> H2O + Phosphoenolpyruvate + CO2 (R00345, EC 4.1.1.31). Catalysed by phosphoenolpyruvate carboxylase: K8F61_00805.
Step 2: Oxaloacetate => (S)-Malate. (S)-Malate + NAD+ <=> Oxaloacetate + NADH + H+ (R00342, EC 1.1.1.37). Catalysed by malate dehydrogenase: K8F61_11330.

Reaction sequence 2 (genes listed for only part of it)
Step 1: CO2 + D-Ribulose 1,5-bisphosphate => 3-Phospho-D-glycerate. Reaction R00024. No gene is listed for this step.
Step 2: 3-Phospho-D-glycerate => 3-Phospho-D-glyceroyl phosphate. ATP + 3-Phospho-D-glycerate <=> ADP + 3-Phospho-D-glyceroyl phosphate (R01512, EC 2.7.2.3). Catalysed by phosphoglycerate kinase: K8F61_02795.
Step 3: 3-Phospho-D-glyceroyl phosphate => D-Glyceraldehyde 3-phosphate. D-Glyceraldehyde 3-phosphate + Orthophosphate + NAD+ <=> 3-Phospho-D-glyceroyl phosphate + NADH + H+ (R01061, EC 1.2.1.12). Catalysed by glyceraldehyde 3-phosphate dehydrogenase (phosphorylating): gap (K8F61_02790), K8F61_08400.
Step 4: D-Glyceraldehyde 3-phosphate <=> Glycerone phosphate (R01015, EC 5.3.1.1). Catalysed by triosephosphate isomerase (TIM): tpiA (K8F61_02800).
Step 5: D-Glyceraldehyde 3-phosphate + Glycerone phosphate => D-Fructose 1,6-bisphosphate. D-Fructose 1,6-bisphosphate <=> Glycerone phosphate + D-Glyceraldehyde 3-phosphate (R01068, EC 4.1.2.13). Catalysed by fructose-bisphosphate aldolase, class II: fbaA (K8F61_01065), K8F61_12860.
Step 6: D-Fructose 1,6-bisphosphate => D-Fructose 6-phosphate. D-Fructose 1,6-bisphosphate + H2O <=> D-Fructose 6-phosphate + Orthophosphate (R00762, EC 3.1.3.11). Catalysed by fructose-1,6-bisphosphatase II: glpX (K8F61_01070).
Step 7: D-Fructose 6-phosphate + D-Glyceraldehyde 3-phosphate <=> D-Erythrose 4-phosphate + D-Xylulose 5-phosphate (R01067, EC 2.2.1.1). Catalysed by transketolase: tkt (K8F61_03700), K8F61_05575.
Step 8: D-Erythrose 4-phosphate + Glycerone phosphate => Sedoheptulose 1,7-bisphosphate. Sedoheptulose 1,7-bisphosphate <=> Glycerone phosphate + D-Erythrose 4-phosphate (R01829, EC 4.1.2.13). Catalysed by fructose-bisphosphate aldolase, class II: fbaA, K8F61_12860.
Step 9: From the product of step 7: D-Erythrose 4-phosphate + D-Fructose 6-phosphate => Sedoheptulose 7-phosphate + D-Glyceraldehyde 3-phosphate. Sedoheptulose 7-phosphate + D-Glyceraldehyde 3-phosphate <=> D-Erythrose 4-phosphate + D-Fructose 6-phosphate (R08575, EC 2.2.1.2). Catalysed by transaldolase: tal (K8F61_03695).
Step 10: From the product of step 8: Sedoheptulose 1,7-bisphosphate => Sedoheptulose 7-phosphate. Reaction R01845. No gene is listed for this step.
Step 11: Sedoheptulose 7-phosphate + D-Glyceraldehyde 3-phosphate <=> D-Ribose 5-phosphate + D-Xylulose 5-phosphate (R01641, EC 2.2.1.1). Catalysed by transketolase: tkt, K8F61_05575.
Step 12: D-Ribose 5-phosphate <=> D-Ribulose 5-phosphate (R01056, EC 5.3.1.6). Catalysed by ribose 5-phosphate isomerase B: K8F61_05545.
Step 13: From the product of step 11: D-Xylulose 5-phosphate => D-Ribulose 5-phosphate. D-Ribulose 5-phosphate <=> D-Xylulose 5-phosphate (R01529, EC 5.1.3.1). Catalysed by ribulose-phosphate 3-epimerase: rpe (K8F61_04325).
Step 14: D-Ribulose 5-phosphate => D-Ribulose 1,5-bisphosphate. Reaction R01523. No gene is listed for this step.

This pathway is Carbon fixation in photosynthetic organisms - Microbacterium resistens.
KEGG pathway mrn00710
Class: Metabolism > Energy metabolism

Modules complete in this genome
- CAM (Crassulacean acid metabolism), dark (M00168)
